# TDRKH
Organism: Homo sapiens
Evidence: text mining, prediction, high-throughput screens or automatic expansion of pathway diagrams; not curated as such by hand
Identifier: Q9Y2W6
Protein name: Tudor and KH domain-containing protein

Text-mined or predicted regulation:
FOS (Protein c-Fos) regulates transcription of TDRKH [ENCODE-proximal, PAZAR, DoRothEA confidence D; PMID 20139302]
Transcription factors without a cited paper, each regulates transcription of TDRKH: CEBPZ, IRF3, SNAPC4 [ReMap, DoRothEA confidence D]; CTCF, ESR1, ETS1, FOXA1, GATA3, VDR [PAZAR, DoRothEA confidence D]; E2F4 [HOCOMOCO, PAZAR, DoRothEA confidence C]; EGR1, TFAP2C [JASPAR, PAZAR, DoRothEA confidence C]; NFYA, NFYB, PBX3, SP1 [ENCODE-proximal]